Prephenate biosynthesis in Aquipseudomonas alcaligenes NBRC 14159

Class: Metabolic intermediate biosynthesis. Proteins placed by automatic annotation (unreviewed entries).

Sub-pathway: prephenate from chorismate
Step 1 of 1: chorismate mutase (EC 5.4.99.5); prephenate dehydratase (EC 4.2.1.51). Genes: pheA (PA6_035_00290, U3B323)
  chorismate = prephenate [RHEA:13897]
  prephenate + H(+) = 3-phenylpyruvate + CO2 + H2O [RHEA:21648]
